A KEGG organism pathway
Organism: Bombus pascuorum (common carder bee) (Eukaryotes > Animals > Insects > Hymenoptera)
Projected from a reference pathway through KEGG orthologs, so not all of it need apply to this organism.

## Reaction sequence 1
1. Acetyl-CoA + Oxaloacetate <=> Citrate. Citrate + CoA <=> Acetyl-CoA + H2O + Oxaloacetate (R00351, EC 2.3.3.1). Catalysed by citrate synthase: 132916075, 132916088, 132907154.
2. Citrate <=> Isocitrate. Citrate <=> cis-Aconitate + H2O (R01325, EC 4.2.1.3). Catalysed by aconitate hydratase: 132912258, mAcon1 (132913361). Then: Isocitrate <=> cis-Aconitate + H2O (R01900, EC 4.2.1.3). Catalysed by aconitate hydratase: 132912258, mAcon1. Alternatively: Citrate <=> Isocitrate (R01324, EC 4.2.1.3). Catalysed by aconitate hydratase: 132912258, mAcon1.
3. Isocitrate => 2-Oxoglutarate. Isocitrate + NADP+ <=> Oxalosuccinate + NADPH + H+ (R01899, EC 1.1.1.42). Catalysed by isocitrate dehydrogenase: Idh (132907198). Then: Oxalosuccinate <=> 2-Oxoglutarate + CO2 (R00268, EC 1.1.1.42). Catalysed by isocitrate dehydrogenase: Idh. Alternatively: Isocitrate + NADP+ <=> 2-Oxoglutarate + CO2 + NADPH + H+ (R00267, EC 1.1.1.42). Catalysed by isocitrate dehydrogenase: Idh. Alternatively: Isocitrate + NAD+ <=> 2-Oxoglutarate + CO2 + NADH + H+ (R00709, EC 1.1.1.41). Catalysed by isocitrate dehydrogenase (NAD+): Idh3a (132909882), Idh3b (132910467), Idh3g (132906572).
4. 2-Oxoglutarate + Enzyme N6-(lipoyl)lysine => [Dihydrolipoyllysine-residue succinyltransferase] S-succinyldihydrolipoyllysine. 2-Oxoglutarate + Thiamin diphosphate <=> 3-Carboxy-1-hydroxypropyl-ThPP + CO2 (R00621, EC 1.2.4.2). Catalysed by 2-oxoglutarate dehydrogenase E1 component: 132905832, Nc73EF (132908605). Then: 3-Carboxy-1-hydroxypropyl-ThPP + Enzyme N6-(lipoyl)lysine <=> [Dihydrolipoyllysine-residue succinyltransferase] S-succinyldihydrolipoyllysine + Thiamin diphosphate (R03316, EC 1.2.4.2). Catalysed by 2-oxoglutarate dehydrogenase E1 component: 132905832, Nc73EF. Alternatively: 2-Oxoglutarate + Enzyme N6-(lipoyl)lysine <=> [Dihydrolipoyllysine-residue succinyltransferase] S-succinyldihydrolipoyllysine + CO2 (R01700, EC 1.2.4.2). Catalysed by 2-oxoglutarate dehydrogenase E1 component: 132905832, Nc73EF.
5. [Dihydrolipoyllysine-residue succinyltransferase] S-succinyldihydrolipoyllysine <=> Succinyl-CoA + Enzyme N6-(dihydrolipoyl)lysine. Succinyl-CoA + Enzyme N6-(dihydrolipoyl)lysine <=> CoA + [Dihydrolipoyllysine-residue succinyltransferase] S-succinyldihydrolipoyllysine (R02570, EC 2.3.1.61). Catalysed by 2-oxoglutarate dehydrogenase E2 component (dihydrolipoamide succinyltransferase): 132912881.
6. Enzyme N6-(dihydrolipoyl)lysine <=> Enzyme N6-(lipoyl)lysine. Enzyme N6-(dihydrolipoyl)lysine + NAD+ <=> Enzyme N6-(lipoyl)lysine + NADH + H+ (R07618, EC 1.8.1.4). Catalysed by dihydrolipoyl dehydrogenase: 132914118.
7. Succinyl-CoA <=> Succinate. GTP + Succinate + CoA <=> GDP + Orthophosphate + Succinyl-CoA (R00432, EC 6.2.1.4). Catalysed by succinyl-CoA synthetase alpha subunit: Scsalpha1 (132909648); succinyl-CoA synthetase beta subunit: 132912035, 132912036, ScsbetaG (132913304). Alternatively: ITP + Succinate + CoA <=> IDP + Orthophosphate + Succinyl-CoA (R00727, EC 6.2.1.4). Catalysed by succinyl-CoA synthetase alpha subunit: Scsalpha1; succinyl-CoA synthetase beta subunit: 132912035, 132912036, ScsbetaG.
8. Succinate <=> Fumarate. Quinone + Succinate <=> Hydroquinone + Fumarate (R02164, EC 1.3.5.1). Catalysed by succinate dehydrogenase (ubiquinone) flavoprotein subunit: 132905664, SdhA (132905505); succinate dehydrogenase (ubiquinone) iron-sulfur subunit: SdhB (132905001), 132905119; succinate dehydrogenase (ubiquinone) cytochrome b560 subunit: 132913359; succinate dehydrogenase (ubiquinone) membrane anchor subunit: SdhD (132916101).
9. Fumarate <=> (S)-Malate. (S)-Malate <=> Fumarate + H2O (R01082, EC 4.2.1.2). Catalysed by fumarate hydratase, class II: 132908771.
10. (S)-Malate <=> Oxaloacetate. (S)-Malate + NAD+ <=> Oxaloacetate + NADH + H+ (R00342, EC 1.1.1.37). Catalysed by malate dehydrogenase: 132914003, Mdh1 (132909446); malate dehydrogenase: 132910622, 132911171, Mdh2 (132914025).

## Reaction sequence 2
1. Pyruvate + Thiamin diphosphate => 2-(alpha-Hydroxyethyl)thiamine diphosphate. Pyruvate + Thiamin diphosphate <=> 2-(alpha-Hydroxyethyl)thiamine diphosphate + CO2 (R00014, EC 1.2.4.1). Catalysed by pyruvate dehydrogenase E1 component subunit alpha: 132916747, 132913352; pyruvate dehydrogenase E1 component subunit beta: Pdhb (132908423).
2. 2-(alpha-Hydroxyethyl)thiamine diphosphate + Enzyme N6-(lipoyl)lysine <=> [Dihydrolipoyllysine-residue acetyltransferase] S-acetyldihydrolipoyllysine + Thiamin diphosphate (R03270, EC 1.2.4.1). Catalysed by pyruvate dehydrogenase E1 component subunit alpha: 132916747, 132913352; pyruvate dehydrogenase E1 component subunit beta: Pdhb.
3. [Dihydrolipoyllysine-residue acetyltransferase] S-acetyldihydrolipoyllysine <=> Acetyl-CoA + Enzyme N6-(dihydrolipoyl)lysine. Acetyl-CoA + Enzyme N6-(dihydrolipoyl)lysine <=> CoA + [Dihydrolipoyllysine-residue acetyltransferase] S-acetyldihydrolipoyllysine (R02569, EC 2.3.1.12). Catalysed by pyruvate dehydrogenase E2 component (dihydrolipoyllysine-residue acetyltransferase): 132911755, muc (132906729).
Alternative to steps 1-3: Pyruvate => Acetyl-CoA. Pyruvate + CoA + NAD+ <=> Acetyl-CoA + CO2 + NADH + H+ (R00209, EC 1.2.1.104). Catalysed by pyruvate dehydrogenase E1 component subunit alpha: 132916747, 132913352; pyruvate dehydrogenase E1 component subunit beta: Pdhb; dihydrolipoyl dehydrogenase: 132914118; pyruvate dehydrogenase E2 component (dihydrolipoyllysine-residue acetyltransferase): 132911755, muc.
4. Enzyme N6-(dihydrolipoyl)lysine <=> Enzyme N6-(lipoyl)lysine. Reaction R07618 (132914118), as in step 6 of reaction sequence 1.

## Further reactions
Acetyl-CoA + Oxaloacetate <=> Citrate. ATP + Citrate + CoA <=> ADP + Orthophosphate + Acetyl-CoA + Oxaloacetate (R00352, EC 2.3.3.8). Catalysed by ATP citrate (pro-S)-lyase: ATPCL (132913318).
Oxaloacetate => Phosphoenolpyruvate. GTP + Oxaloacetate <=> GDP + Phosphoenolpyruvate + CO2 (R00431, EC 4.1.1.32). Catalysed by phosphoenolpyruvate carboxykinase (GTP): 132905036.
Oxaloacetate => Phosphoenolpyruvate. ITP + Oxaloacetate <=> IDP + Phosphoenolpyruvate + CO2 (R00726, EC 4.1.1.32). Catalysed by phosphoenolpyruvate carboxykinase (GTP): 132905036.
Pyruvate => Oxaloacetate. ATP + Pyruvate + HCO3- <=> ADP + Orthophosphate + Oxaloacetate (R00344, EC 6.4.1.1). Catalysed by pyruvate carboxylase: PCB (132911060).

## Compounds on the reference map, across all species
Pyruvate; Acetyl-CoA; 2-Oxoglutarate; Oxaloacetate; Succinate; Thiamin diphosphate; Phosphoenolpyruvate; Succinyl-CoA; Fumarate; (S)-Malate; Citrate; Isocitrate; cis-Aconitate; 2-(alpha-Hydroxyethyl)thiamine diphosphate; Oxalosuccinate; 3-Carboxy-1-hydroxypropyl-ThPP; Enzyme N6-(lipoyl)lysine; Enzyme N6-(dihydrolipoyl)lysine; [Dihydrolipoyllysine-residue succinyltransferase] S-succinyldihydrolipoyllysine; [Dihydrolipoyllysine-residue acetyltransferase] S-acetyldihydrolipoyllysine

The pathway described above: Citrate cycle (TCA cycle) - Bombus pascuorum (common carder bee)
KEGG pathway bpas00020
Class: Metabolism > Carbohydrate metabolism

The citrate cycle (TCA cycle, Krebs cycle) is an important aerobic pathway for the final steps of the oxidation of carbohydrates and fatty acids. The cycle starts with acetyl-CoA, the activated form of acetate, derived from glycolysis and pyruvate oxidation for carbohydrates and from beta oxidation of fatty acids. The two-carbon acetyl group in acetyl-CoA is transferred to the four-carbon compound of oxaloacetate to form the six-carbon compound of citrate. In a series of reactions two carbons in citrate are oxidized to CO2 and the reaction pathway supplies NADH for use in the oxidative phosphorylation and other metabolic processes. The pathway also supplies important precursor metabolites including 2-oxoglutarate. At the end of the cycle the remaining four-carbon part is transformed back to oxaloacetate. According to the genome sequence data, many organisms seem to lack genes for the full cycle, but contain genes for specific segments.

## Modules complete in this genome
Citrate cycle, first carbon oxidation, oxaloacetate => 2-oxoglutarate (M00010)
Citrate cycle, second carbon oxidation, 2-oxoglutarate => oxaloacetate (M00011)
Gluconeogenesis, oxaloacetate => fructose-6P (M00003)
Citrate cycle (TCA cycle, Krebs cycle) (M00009)
Pyruvate oxidation, pyruvate => acetyl-CoA (M00307)

## Related pathways
Glycolysis / Gluconeogenesis; Ascorbate and aldarate metabolism; Fatty acid biosynthesis; Fatty acid elongation; Fatty acid degradation; Oxidative phosphorylation; Arginine biosynthesis; Alanine, aspartate and glutamate metabolism; Valine, leucine and isoleucine degradation; Tyrosine metabolism; D-Amino acid metabolism; Glyoxylate and dicarboxylate metabolism
